Citric Acid Cycle in Bacillus humi DSM 16318
Subsystem of EMBL GEMs Bacillus humi DSM 16318, a genome-scale metabolic model of Bacillus humi DSM 16318. It holds 12 reactions and 19 genes.
The model file names no subsystems; reactions are grouped by the subsystem or pathway that their identifiers have in BiGG, VMH, KEGG or MetaCyc, so a group may be only a fragment of its pathway.

1. Fumarase, EC 4.2.1.2
   Fumarate + H2O <-> L-Malate  (cytosol)
   Genes: WP_057997019.1 or WP_057998322.1

2. Malate dehydrogenase, EC 1.1.1.37
   L-Malate + Nicotinamide adenine dinucleotide <-> H+ + Nicotinamide adenine dinucleotide - reduced + Oxaloacetate  (cytosol)
   Genes: WP_057997290.1 or WP_057999451.1

3. Citrate synthase, EC 2.3.3.3
   Acetyl-CoA + H2O + Oxaloacetate -> Citrate + Coenzyme A + H+  (cytosol)
   Genes: WP_057997513.1 or WP_057999514.1

4. Aconitase, EC 4.2.1.3
   Citrate <-> Isocitrate  (cytosol)
   Genes: WP_057996304.1 or WP_057999855.1

5. Aconitase (half-reaction B, Isocitrate hydro-lyase), EC 4.2.1.3
   Cis-Aconitate + H2O <-> Isocitrate  (cytosol)
   Genes: WP_057996304.1

6. Isocitrate dehydrogenase (NADP), EC 1.1.1.42
   Isocitrate + Nicotinamide adenine dinucleotide phosphate <-> 2-Oxoglutarate + CO2 + Nicotinamide adenine dinucleotide phosphate - reduced  (cytosol)
   Genes: WP_083497402.1

7. 2-Oxogluterate dehydrogenase, EC 2.3.1.61
   2-Oxoglutarate + Coenzyme A + Nicotinamide adenine dinucleotide -> CO2 + Nicotinamide adenine dinucleotide - reduced + Succinyl-CoA  (cytosol)
   Genes: WP_057996767.1 and WP_057998070.1 and WP_057998071.1

8. Succinyl-CoA synthetase (ADP-forming), EC 6.2.1.5
   ATP + Coenzyme A + Succinate <-> ADP + Phosphate + Succinyl-CoA  (cytosol)
   Genes: WP_057996898.1 and WP_057996899.1

9. 2 oxoglutarate decarboxylase, EC 4.1.1.71
   2-Oxoglutarate + H+ -> CO2 + Succinic semialdehyde  (cytosol)
   Genes: WP_057999331.1

10. Aconitase (half-reaction A, Citrate hydro-lyase), EC 4.2.1.3
   Citrate <-> Cis-Aconitate + H2O  (cytosol)
   Genes: WP_057996304.1

11. Malate dehydrogenase (ubiquinone 8 as acceptor)
   L-Malate + Ubiquinone-8 -> Oxaloacetate + Ubiquinol-8  (cytosol)
   Genes: WP_057999174.1

12. Succinate dehydrogenase, EC 1.3.5.1
   Flavin adenine dinucleotide reduced + Fumarate -> Flavin adenine dinucleotide oxidized + Succinate  (cytosol)
   Genes: WP_057999498.1 and WP_057999499.1 and WP_057999500.1

Genes: WP_057996304.1, WP_057999855.1, WP_057996767.1, WP_057998070.1, WP_057998071.1, WP_057997513.1, WP_057999514.1, WP_057997019.1, WP_057998322.1, WP_083497402.1, WP_057997290.1, WP_057999451.1, WP_057999174.1, WP_057999331.1, WP_057999498.1, WP_057999499.1, WP_057999500.1, WP_057996898.1, WP_057996899.1